Entner-Doudoroff pathway in Endozoicomonas elysicola

Class: Carbohydrate metabolism. Proteins placed by automatic annotation (unreviewed entries).

Member: phosphogluconate dehydratase (EC 4.2.1.12). Genes: edd (GV64_18905, A0A081KEE6)
  6-phospho-D-gluconate = 2-dehydro-3-deoxy-6-phospho-D-gluconate + H2O [RHEA:17277]
